Organism: Calotropis gigantea
Source: CgiganteaCyc enzyme list, placed on PMN pathways by enzyme name (computationally predicted pathway/genome database)

Reaction steps:
1. α,α-trehalose + H2O => β-D-glucopyranose + α-D-glucopyranose (EC 3.2.1.28; location: periplasm (sensu Gram-negative Bacteria), cytosol)
   enzyme: trehalase, encoded by CAL_G005354
2. D-glucopyranose + ATP => D-glucopyranose 6-phosphate + ADP + H+ (EC 2.7.1.1, 2.7.1.2)
   enzyme: hexokinase, encoded by CAL_G017507, CAL_G010161, CAL_G017521, CAL_G000646, CAL_G017518

Genes (6): CAL_G005354, CAL_G017507, CAL_G010161, CAL_G017521, CAL_G000646, CAL_G017518

The pathway described above is: trehalose degradation II (cytosolic)

Identifier: PWY0-1182
Pathway class: Trehalose Degradation
Linked pathways: α,α-trehalose -> trehalose biosynthesis I; β-D-glucose 6-phosphate -> glycolysis I (from glucose 6-phosphate)
Evidence in the reference record: experimental

Summary (from the reference record of this pathway):
General information: Until recently, the existence of α,α-trehalose (a disaccharide widespread among microorganisms and invertebrates and involved in stress protection, particularly with regard to desiccation, freezing, and heat stress), in vascular plants was under debate. However, trehalose has since been shown to be present in Arabidopsis [PMID 11161063, 11520870]. Trehalase, the enzyme activity that hydrolyses α,α-trehalose, is present in all organs of higher plants, with the highest activities in flowers. In Arabidopsis, trehalase activity is present in multiple tissues and it is particularly high in flowers [PMID 11161063]. In Arabidopsis, the formation of Clubroot, a disease characterized by stunted growth and by gall formation in the root system of infected plants, resulted in a strong increase in trehalase activity in the roots (including the hypocotyls) [PMID 12118885].
